pyruvate fermentation to isobutanol (engineered) in Globisporangium ultimum
Subsystem of 16bestgem Pythium ultimum, a genome-scale metabolic model of Globisporangium ultimum. It holds 3 reactions and 6 genes.

- H+ + 2 pyruvate → (S)-2-acetolactate + CO2 in the cytosol. (S)-2-acetolactate pyruvate-lyase (carboxylating), encoded by (PYU1_T004370) or (PYU1_T000792) or (PYU1_T009337).
- (S)-2-acetolactate + NADPH + H+ → (2R)-2,3-dihydroxy-3-methylbutanoate + NADP+ in the cytosol. (R)-2,3-Dihydroxy-3-methylbutanoate:NADP+ oxidoreductase (isomerizing), encoded by (PYU1_T008576) or (PYU1_T004491).
- (2R)-2,3-dihydroxy-3-methylbutanoate → 3-methyl-2-oxobutanoate + H2O in the cytosol. (R)-2,3-Dihydroxy-3-methylbutanoate hydro-lyase, encoded by PYU1_T005932.

Genes: PYU1_T008576, PYU1_T004491, PYU1_T004370, PYU1_T000792, PYU1_T009337, PYU1_T005932